Phospholipid metabolism in Neorhizobium alkalisoli

Class: Lipid metabolism. Proteins placed by automatic annotation (unreviewed entries).

Member: acyl phosphate:glycerol-3-phosphate acyltransferase (EC 2.3.1.275). Genes: plsY (FHW37_102241, A0A561R1X1)
  an acyl phosphate + sn-glycerol 3-phosphate = a 1-acyl-sn-glycero-3-phosphate + phosphate [RHEA:34075]
Member: phosphate acyltransferase (EC 2.3.1.274). Genes: plsX (FHW37_102360, A0A561R289)
  a fatty acyl-[ACP] + phosphate = an acyl phosphate + holo-[ACP] [RHEA:42292]
